Organism: Solanum tuberosum
Source: MapMan bin assignment (PLAZA 5.0)

Genes assigned to this bin (1):
- LOC102595850 (ubiquitin-fold modifier-conjugating enzyme 1)

MapMan bin: Protein homeostasis > ubiquitin-proteasome system > ubiquitin-fold protein conjugation > UFM conjugation > UFM-conjugation E2 protein
Identifier: 19.2.2.6.3
Parent bin: Protein homeostasis > ubiquitin-proteasome system > ubiquitin-fold protein conjugation > UFM conjugation
